Pentose phosphate pathway in Edwardsiella ictaluri 93-146
Subsystem of KBase model GCF_000022885.2, a genome-scale metabolic model of Edwardsiella ictaluri 93-146. It holds 17 reactions and 19 genes.
The model file names no subsystems; reactions are grouped by the subsystem or pathway that their identifiers have in BiGG, VMH, KEGG or MetaCyc, so a group may be only a fragment of its pathway.

reaction | equation | compartment | EC | gene rule | PMID
rxn00772_c0: ATP:D-ribose 5-phosphotransferase | ATP + D-Ribose <-> ADP + H+ + ribose-5-phosphate | cytosol | 2.7.1.15 | NT01EI_RS17080 and NT01EI_RS08340 | -
rxn00777_c0: D-ribose-5-phosphate aldose-ketose-isomerase | ribose-5-phosphate <-> D-Ribulose5-phosphate | cytosol | 5.3.1.6 | NT01EI_RS14710 or NT01EI_RS05435 | -
rxn01116_c0: D-Ribulose-5-phosphate 3-epimerase | D-Ribulose5-phosphate <-> D-Xylulose5-phosphate | cytosol | 5.1.3.1 | NT01EI_RS15900 | -
rxn01200_c0: Sedoheptulose-7-phosphate:D-glyceraldehyde-3-phosphate glycolaldehyde transferase | Glyceraldehyde3-phosphate + Sedoheptulose7-phosphate <-> ribose-5-phosphate + D-Xylulose5-phosphate | cytosol | 2.2.1.1 | NT01EI_RS14745 or NT01EI_RS06100 or NT01EI_RS06095 | -
rxn00770_c0: ATP:D-ribose-5-phosphate diphosphotransferase | ATP + ribose-5-phosphate <-> AMP + H+ + PRPP | cytosol | 2.7.6.1 | NT01EI_RS06865 | -
rxn00778_c0: D-Ribose 1,5-phosphomutase | Ribose 1-phosphate <-> ribose-5-phosphate | cytosol | 5.4.2.2, 5.4.2.7 | NT01EI_RS02525 | -
rxn01123_c0: ATP:2-dehydro-3-deoxy-D-gluconate 6-phosphotransferase | ATP + 2-keto-3-deoxygluconate <-> ADP + H+ + 2-Keto-3-deoxy-6-phosphogluconate | cytosol | 2.7.1.178, 2.7.1.45 | NT01EI_RS16465 | -
rxn03884_c0: 2-dehydro-3-deoxy-D-gluconate-6-phosphate D-glyceraldehyde-3-phosphate-lyase | 2-Keto-3-deoxy-6-phosphogluconate <-> Pyruvate + Glyceraldehyde3-phosphate | cytosol | 4.1.2.-, 4.1.2.14 | NT01EI_RS07105 | -
rxn01333_c0: sedoheptulose-7-phosphate:D-glyceraldehyde-3-phosphate glyceronetransferase | Glyceraldehyde3-phosphate + Sedoheptulose7-phosphate <-> D-fructose-6-phosphate + D-Erythrose4-phosphate | cytosol | 2.2.1.2 | NT01EI_RS02955 | -
rxn00784_c0: 2-deoxy-D-ribose-5-phosphate acetaldehyde-lyase (D-glyceraldehyde-3-phosphate-forming) | deoxyribose-5-phosphate <-> Acetaldehyde + Glyceraldehyde3-phosphate | cytosol | 4.1.2.4 | NT01EI_RS02515 | -
rxn01986_c0: 2-Deoxy-D-ribose 1-phosphate 1,5-phosphomutase | deoxyribose-1-phosphate <-> deoxyribose-5-phosphate | cytosol | 5.4.2.7 | NT01EI_RS02525 | -
rxn01987_c0: Deoxyribokinase | ADP + H+ + deoxyribose-5-phosphate <-> ATP + Thyminose | cytosol | 2.7.1.15 | NT01EI_RS17080 and NT01EI_RS08340 | -
rxn01275_c0: ATP:D-Gluconate 6-phosphotransferase | ATP + GLCN <-> ADP + H+ + 6-Phospho-D-gluconate | cytosol | 2.7.1.12 | NT01EI_RS00550 | -
rxn01477_c0: 6-Phospho-D-gluconate hydro-lyase(2-dehydro-3-deoxy-6-phospho-D-gluconate-forming) | 6-Phospho-D-gluconate -> H2O + 2-Keto-3-deoxy-6-phosphogluconate | cytosol | 4.2.1.12 | NT01EI_RS07100 | -
rxn01115_c0: 6-Phospho-D-gluconate:NADP+ 2-oxidoreductase (decarboxylating) | NADP + 6-Phospho-D-gluconate -> NADPH + CO2 + D-Ribulose5-phosphate | cytosol | 1.1.1.351, 1.1.1.44 | NT01EI_RS05885 | -
rxn01975_c0: beta-D-Glucose-6-phosphate:NADP+ 1-oxoreductase | NADP + beta-D-Glucose 6-phosphate <-> NADPH + H+ + 6-phospho-D-glucono-1-5-lactone | cytosol | 1.1.1.49 | NT01EI_RS07090 | -
rxn01476_c0: 6-Phospho-D-glucono-1,5-lactone lactonohydrolase | H2O + 6-phospho-D-glucono-1-5-lactone -> H+ + 6-Phospho-D-gluconate | cytosol | 3.1.1.31 | NT01EI_RS07095 | -